Protein biosynthesis > organelle machinery > plastidial ribosome > small ribosomal subunit proteome > component psPSRP4
Lupinus albus, MapMan bin assignment (PLAZA 5.0)

Identifier: 17.7.2.2.24
Parent bin: Protein biosynthesis > organelle machinery > plastidial ribosome > small ribosomal subunit proteome

Genes assigned to this bin (1):
- Lalb_Chr07g0193491
